Nitrotoluene degradation - Vitreoscilla stercoraria
KEGG pathway vst00633
Organism: Vitreoscilla stercoraria (Prokaryotes > Bacteria > Betaproteobacteria > Vitreoscilla)
The steps and any description are KEGG's general ones. This genome's genes are matched to them by orthology.
Class: Metabolism > Xenobiotics biodegradation and metabolism

Reactions:
  Trinitrotoluene => 4-Hydroxylamino-2,6-dinitrotoluene. Trinitrotoluene + 2 NADPH + 2 H+ <=> 4-Hydroxylamino-2,6-dinitrotoluene + 2 NADP+ + H2O (R08014, EC 1.-.-.-). Catalysed by N-ethylmaleimide reductase: nemA (LVJ81_09775).
  Trinitrotoluene => 4-Hydroxylamino-2,6-dinitrotoluene. Trinitrotoluene + 2 NADH + 2 H+ <=> 4-Hydroxylamino-2,6-dinitrotoluene + 2 NAD+ + H2O (R08017, EC 1.-.-.-). Catalysed by N-ethylmaleimide reductase: nemA.
  Trinitrotoluene => 2-Hydroxylamino-4,6-dinitrotoluene. Trinitrotoluene + 2 NADH + 2 H+ <=> 2-Hydroxylamino-4,6-dinitrotoluene + 2 NAD+ + H2O (R08042, EC 1.-.-.-). Catalysed by N-ethylmaleimide reductase: nemA.
